L-proline degradation into L-glutamate in Flavobacterium suncheonense GH29-5 = DSM 17707

Class: Amino-acid degradation. Proteins placed by automatic annotation (unreviewed entries).

Sub-pathway: L-glutamate from L-proline
Step 2 of 2: L-glutamate gamma-semialdehyde dehydrogenase (EC 1.2.1.88). Genes: Q764_11265 (A0A0A2MKG9)
  L-glutamate 5-semialdehyde + NAD(+) + H2O = L-glutamate + NADH + 2 H(+) [RHEA:30235]
